RNA biosynthesis > RNA polymerase II-dependent transcription
Oryza sativa ssp. indica, MapMan bin assignment (PLAZA 5.0)

Identifier: 15.3
Parent bin: RNA biosynthesis
Child terms with annotated genes: RNA biosynthesis > RNA polymerase II-dependent transcription > RNA polymerase-II assembly and nuclear import (5); RNA biosynthesis > RNA polymerase II-dependent transcription > RNA polymerase-II phosphorylation/dephosphorylation (11); RNA biosynthesis > RNA polymerase II-dependent transcription > transcription initiation (33); RNA biosynthesis > RNA polymerase II-dependent transcription > transcription co-activation (79); RNA biosynthesis > RNA polymerase II-dependent transcription > transcription elongation (23); RNA biosynthesis > RNA polymerase II-dependent transcription > transcription termination (9); RNA biosynthesis > RNA polymerase II-dependent transcription > upstream transcription pausing (2)

RNA biosynthesis > RNA polymerase II-dependent transcription > RNA polymerase-II assembly and nuclear import (5):
- OsR498G0305903600.01
- OsR498G0509666400.01
- OsR498G0305809900.01
- OsR498G0509681000.01
- OsR498G0306926100.01

RNA biosynthesis > RNA polymerase II-dependent transcription > RNA polymerase-II phosphorylation/dephosphorylation (11):
OsR498G0307370400.01 OsR498G0510766100.01 OsR498G0101586100.01 OsR498G0102734300.01 OsR498G0101710000.01 OsR498G0102368200.01 OsR498G1221622500.01 OsR498G0816229000.01 OsR498G0204395100.01 OsR498G0713726900.01 OsR498G0408949500.01

RNA biosynthesis > RNA polymerase II-dependent transcription > transcription initiation (33):
- OsR498G0509580700.01
- OsR498G1119384900.01
- OsR498G1120126200.01
- OsR498G1120314500.01
- OsR498G0815824200.01
- OsR498G0713488000.01
- OsR498G0202880000.01
- OsR498G0102072200.01
- OsR498G0510773500.01
- OsR498G0305588800.01
- OsR498G0815973500.01
- OsR498G1018308400.01
- OsR498G0101801900.01
- OsR498G0305317500.01
- OsR498G0307009500.01
- OsR498G0510346900.01
- OsR498G0203016300.01
- OsR498G0102771100.01
- OsR498G0917858300.01
- OsR498G1018648800.01
- OsR498G0409500700.01
- OsR498G0102559900.01
- OsR498G0611697700.01
- OsR498G0509724600.01
- OsR498G0815842100.01
- OsR498G1220895500.01
- OsR498G1018968500.01
- OsR498G1119384700.01
- OsR498G0509577500.01
- OsR498G0511095700.01
- OsR498G0408870000.01
- OsR498G0714614400.01
- OsR498G0511160600.01

RNA biosynthesis > RNA polymerase II-dependent transcription > transcription co-activation (79):
- OsR498G0101653700.01
- OsR498G0510840800.01
- OsR498G0510950800.01
- OsR498G0306521200.01
- OsR498G0102589600.01
- OsR498G0408428400.01
- OsR498G0409376000.01
- OsR498G0916917400.01
- OsR498G0714040200.01
- OsR498G0509576500.01
- OsR498G1221347200.01
- OsR498G0101098400.01
- OsR498G0306647100.01
- OsR498G0714742800.01
- OsR498G0102328000.01
- OsR498G0917552600.01
- OsR498G0307054200.01
- OsR498G0713745500.01
- OsR498G1019259600.01
- OsR498G0202895200.01
- OsR498G1221944900.01
- OsR498G0613055400.01
- OsR498G1221924200.01
- OsR498G0409419300.01
- OsR498G0611593100.01
- OsR498G0509767600.01
- OsR498G0713823200.01
- OsR498G0611860600.01
- OsR498G0100605500.01
- OsR498G0713576300.01
- OsR498G1019208200.01
- OsR498G1018629100.01
- OsR498G0306297800.01
- OsR498G0714865900.01
- OsR498G1019145300.01
- OsR498G0917509600.01
- OsR498G0917836200.01
- OsR498G0100057000.01
- OsR498G0204714200.01
- OsR498G0204442000.01
- OsR498G0409432600.01
- OsR498G0101767300.01
- OsR498G1222181100.01
- OsR498G0613067300.01
- OsR498G0101059400.01
- OsR498G0203143300.01
- OsR498G1018988100.01
- OsR498G0306238300.01
- OsR498G0714894000.01
- OsR498G0917046500.01
- OsR498G0917882200.01
- OsR498G1221943900.01
- OsR498G0714844000.01
- OsR498G0307092400.01
- OsR498G0510607000.01
- OsR498G0815133000.01
- OsR498G0100863100.01
- OsR498G0917021600.01
- OsR498G1018769200.01
- OsR498G1222099300.01
- OsR498G0203126600.01
- OsR498G0100113600.01
- OsR498G0204695900.01
- OsR498G0917764300.01
- OsR498G0306170700.01
- OsR498G0407940700.01
- OsR498G0815804700.01
- OsR498G1120779000.01
- OsR498G0713714700.01
- OsR498G0510602900.01
- OsR498G0407501300.01
- OsR498G0816627600.01
- OsR498G0305491100.01
- OsR498G0714966500.01
- OsR498G0102372800.01
- OsR498G0816321400.01
- OsR498G0510589200.01
- OsR498G0714853000.01
- OsR498G0102759700.01

RNA biosynthesis > RNA polymerase II-dependent transcription > transcription elongation (23):
OsR498G0100171300.01, OsR498G0204849900.01, OsR498G0305413100.01, OsR498G0305709700.01, OsR498G0306738200.01, OsR498G0307071000.01, OsR498G0307269000.01, OsR498G0408787400.01, OsR498G0511098300.01, OsR498G0611830400.01, OsR498G0612813200.01, OsR498G0613037000.01, OsR498G0713382800.01, OsR498G0713824600.01, OsR498G0714292600.01, OsR498G0714583500.01, OsR498G0714780200.01, OsR498G0815226400.01, OsR498G0816372500.01, OsR498G1119916600.01, OsR498G1120683700.01, OsR498G1221764900.01, OsR498G1221937900.01

RNA biosynthesis > RNA polymerase II-dependent transcription > transcription termination (9):
OsR498G1221647600.01, OsR498G1018845900.01, OsR498G0917754700.01, OsR498G0815307600.01, OsR498G0100243800.01, OsR498G0305338600.01, OsR498G0612893900.01, OsR498G0203174600.01, OsR498G0917743800.01

RNA biosynthesis > RNA polymerase II-dependent transcription > upstream transcription pausing (2):
OsR498G0612878800.01 OsR498G0203196500.01
